DNA replication in Pseudomonas mosselii

Class: Genetic information processing. Proteins placed by automatic annotation (unreviewed entries).

Member: ribonucleoside-diphosphate reductase (EC 1.17.4.1). Genes: FEM01_12090 (A0A5R8Z6C2), FEM01_12095 (A0A5R8Z6H0)
  a 2'-deoxyribonucleoside 5'-diphosphate + [thioredoxin]-disulfide + H2O = a ribonucleoside 5'-diphosphate + [thioredoxin]-dithiol [RHEA:23252]
